Organism: Hordeum vulgare
Source: MapMan bin assignment (PLAZA 5.0)

COG complex (8):
Horvu_MOREX_1H01G363600, Horvu_MOREX_3H01G460300, Horvu_MOREX_3H01G612600, Horvu_MOREX_4H01G373400, Horvu_MOREX_5H01G159600, Horvu_MOREX_5H01G725300, Horvu_MOREX_7H01G371100, Horvu_MOREX_7H01G640600

DSL1 complex (5):
Horvu_MOREX_2H01G107500, Horvu_MOREX_4H01G133100, Horvu_MOREX_6H01G469200, Horvu_MOREX_6H01G505200, Horvu_MOREX_7H01G541500

MapMan bin: Vesicle trafficking > Golgi-ER retrograde trafficking > vesicle tethering
Identifier: 22.2.3
Parent bin: Vesicle trafficking > Golgi-ER retrograde trafficking
Child terms with annotated genes: Vesicle trafficking > Golgi-ER retrograde trafficking > vesicle tethering > COG tethering complex (8); Vesicle trafficking > Golgi-ER retrograde trafficking > vesicle tethering > DSL1 tethering complex (5)
